Organism: Methylocystis heyeri. Proteins placed by automatic annotation (unreviewed entries).

Sub-pathway: FAD from FMN
Step 1 of 1: FAD synthase (EC 2.7.7.2); riboflavin kinase (EC 2.7.1.26). Genes: H2LOC_015215 (A0A6B8KK14)
  FMN + ATP + H(+) = FAD + diphosphate [RHEA:17237]
  riboflavin + ATP = FMN + ADP + H(+) [RHEA:14357]

Pathway: FAD biosynthesis (cofactor biosynthesis) in Methylocystis heyeri.
